Glutathione metabolism in Castor canadensis

Class: Sulfur metabolism. Proteins placed by automatic annotation (unreviewed entries).

Member: gamma-glutamyltransferase (EC 2.3.2.2); glutathione gamma-glutamate hydrolase (EC 3.4.19.13). Genes: Ggt7 (A0A8C0ZUT6)
  an N-terminal (5-L-glutamyl)-[peptide] + an alpha-amino acid = 5-L-glutamyl amino acid + an N-terminal L-alpha-aminoacyl-[peptide] [RHEA:23904]
  glutathione + H2O = L-cysteinylglycine + L-glutamate [RHEA:28807]
  an S-substituted glutathione + H2O = an S-substituted L-cysteinylglycine + L-glutamate [RHEA:59468]
Member: glutathione gamma-glutamate hydrolase (EC 3.4.19.13); gamma-glutamyltransferase (EC 2.3.2.2); leukotriene-C4 hydrolase (EC 3.4.19.14). Genes: Ggt1 (A0A8B7V2I6)
  glutathione + H2O = L-cysteinylglycine + L-glutamate [RHEA:28807]
  an N-terminal (5-L-glutamyl)-[peptide] + an alpha-amino acid = 5-L-glutamyl amino acid + an N-terminal L-alpha-aminoacyl-[peptide] [RHEA:23904]
  an S-substituted glutathione + H2O = an S-substituted L-cysteinylglycine + L-glutamate [RHEA:59468]
  leukotriene C4 + H2O = leukotriene D4 + L-glutamate [RHEA:31563]
  (13R)-S-glutathionyl-(14S)-hydroxy-(4Z,7Z,9E,11E,16Z,19Z)-docosahexaenoate + H2O = (13R)-S-cysteinylglycyl-(14S)-hydroxy-(4Z,7Z,9E,11E,16Z,19Z)-docosahexaenoate + L-glutamate [RHEA:53512]
Member: glutathione gamma-glutamate hydrolase (EC 3.4.19.13). Genes: Ggt6 (A0A8B7UID7)
  glutathione + H2O = L-cysteinylglycine + L-glutamate [RHEA:28807]
  an S-substituted glutathione + H2O = an S-substituted L-cysteinylglycine + L-glutamate [RHEA:59468]
Member: glutathione gamma-glutamate hydrolase (EC 3.4.19.13). Genes: Ggt6 (A0A8C0XB61)
  an S-substituted glutathione + H2O = an S-substituted L-cysteinylglycine + L-glutamate [RHEA:59468]
  glutathione + H2O = L-cysteinylglycine + L-glutamate [RHEA:28807]
